Pathway: Penicillin and cephalosporin biosynthesis - Streptomyces roseicoloratus
KEGG pathway sroc00311
Organism: Streptomyces roseicoloratus (Prokaryotes > Bacteria > Actinomycetota > Streptomyces)
Genes are placed on KEGG's reference pathway by orthology. The organism may not use every step.
Class: Metabolism > Biosynthesis of other secondary metabolites

[Reactions]
Isopenicillin N <=> Penicillin N (R04147, EC 5.1.1.17). Catalysed by isopenicillin-N epimerase: RGF97_02650.
Penicillin => Penicilloic acid. Penicillin + H2O <=> Penicilloic acid (R06363, EC 3.5.2.6). Catalysed by beta-lactamase class A: RGF97_30610.
